Organism: Vaccinium macrocarpon
Source: MapMan bin assignment (PLAZA 5.0)

Subgroup 1 (1):
vmacro00241

Subgroup 2 (1):
vmacro00704

Chaperone (2):
vmacro02166 vmacro07489

Diphthine methyl ester synthase (1):
vmacro21720

Synthetase (1):
vmacro19987

Diphthine amidation accessory (1):
vmacro16625

MapMan bin: Protein biosynthesis > translation elongation > eEF2 mRNA-translocation factor activity > regulatory eEF2 diphthamide-modification
Identifier: 17.5.2.2
Parent bin: Protein biosynthesis > translation elongation > eEF2 mRNA-translocation factor activity
Child terms with annotated genes: Protein biosynthesis > translation elongation > eEF2 mRNA-translocation factor activity > regulatory eEF2 diphthamide-modification > diphthamide biosynthesis protein (DPH1) (1); Protein biosynthesis > translation elongation > eEF2 mRNA-translocation factor activity > regulatory eEF2 diphthamide-modification > diphthamide biosynthesis protein (DPH2) (1); Protein biosynthesis > translation elongation > eEF2 mRNA-translocation factor activity > regulatory eEF2 diphthamide-modification > diphthamide biosynthesis chaperone (DPH3) (2); Protein biosynthesis > translation elongation > eEF2 mRNA-translocation factor activity > regulatory eEF2 diphthamide-modification > diphthine methyl ester synthase (DPH5) (1); Protein biosynthesis > translation elongation > eEF2 mRNA-translocation factor activity > regulatory eEF2 diphthamide-modification > diphthamide synthetase (DPH6) (1); Protein biosynthesis > translation elongation > eEF2 mRNA-translocation factor activity > regulatory eEF2 diphthamide-modification > diphthine amidation accessory protein (DPH7) (1)
